L-leucine degradation in Juglans regia

Class: Amino-acid degradation. Proteins placed by automatic annotation (unreviewed entries).

Sub-pathway: (S)-3-hydroxy-3-methylglutaryl-CoA from 3-isovaleryl-CoA
Step 2 of 3: methylcrotonoyl-CoA carboxylase (EC 6.4.1.4). Genes: LOC108988919 (A0A2I4EEP2)
  3-methylbut-2-enoyl-CoA + hydrogencarbonate + ATP = 3-methyl-(2E)-glutaconyl-CoA + ADP + phosphate + H(+) [RHEA:13589]
